Organism: Vitreoscilla filiformis. Proteins placed by automatic annotation (unreviewed entries).

Sub-pathway: GMP from XMP (L-Gln route)
Step 1 of 1: GMP synthase (glutamine-hydrolyzing) (EC 6.3.5.2). Genes: guaA (VITFI_CDS1982, A0A221KG20)
  XMP + L-glutamine + ATP + H2O = GMP + L-glutamate + AMP + diphosphate + 2 H(+) [RHEA:11680]

Pathway: GMP biosynthesis (purine metabolism) in Vitreoscilla filiformis.
